Cysteine biosynthesis in Parageobacillus thermoglucosidasius NCIMB 11955

Genome GCF_001700985.1 (Bacilli); 6 of 8 orthologous groups present.

- MET3, Sulfate adenylyltransferase small subunit (COG2046; EC 2.7.7.4): BCV53_RS05600 (WP_003252988.1, 386 aa)
- CysC, Adenylylsulfate kinase (COG0529; EC 2.7.1.25): BCV53_RS05595 (WP_003252990.1, 201 aa)
- CysH, Phosphoadenylyl sulfate (PAPS) reductase (COG0175; EC 1.8.4.8): BCV53_RS05610 (WP_013877512.1, 235 aa)
- CysI, Sulfite reductase beta subunit (hemoprotein) (COG0155; EC 1.8.1.2): BCV53_RS05590 (WP_013401645.1, 543 aa), BCV53_RS11895 (WP_042384845.1, 520 aa)
- CysE, Serine acetyltransferase (COG1045; EC 2.3.1.30): BCV53_RS02525 (WP_003247516.1, 222 aa)
- CysK, Cysteine synthase (COG0031; EC 2.5.1.47): BCV53_RS02690 (WP_003247476.1, 308 aa), BCV53_RS14270 (WP_003250027.1, 307 aa), BCV53_RS17215 (WP_003248983.1, 307 aa)
Not found in this genome: CysN (COG2895), CysJ (COG0369)
